Response to salinity

Organism: Trifolium pratense
Source: Plant Reactome R-TPR-9638808

Inferred computationally, by protein orthology, from the curated rice pathway; names of forms and residue numbers follow that pathway's proteins.

Parent pathway: Responses to stimuli: abiotic stimuli and stresses
Sub-pathways:
- Abscisic acid (ABA) mediated signaling
- TF network involved in salinity response

Members (sub-pathways included) (34): LOC123884352, LOC123887238, LOC123894224, LOC123895385, LOC123905491, LOC123906247, LOC123907105, LOC123916426, LOC123918215, LOC123919735, LOC123921248, Tp57577_TGAC_v2_gene11142, Tp57577_TGAC_v2_gene11355, Tp57577_TGAC_v2_gene14986, Tp57577_TGAC_v2_gene16277, Tp57577_TGAC_v2_gene16473, Tp57577_TGAC_v2_gene19024, Tp57577_TGAC_v2_gene20127, Tp57577_TGAC_v2_gene20244, Tp57577_TGAC_v2_gene21064, Tp57577_TGAC_v2_gene2163, Tp57577_TGAC_v2_gene22896, Tp57577_TGAC_v2_gene25955, Tp57577_TGAC_v2_gene26684, Tp57577_TGAC_v2_gene27304, Tp57577_TGAC_v2_gene2901, Tp57577_TGAC_v2_gene33596, Tp57577_TGAC_v2_gene34054, Tp57577_TGAC_v2_gene34696, Tp57577_TGAC_v2_gene35202, Tp57577_TGAC_v2_gene38008, Tp57577_TGAC_v2_gene4464, Tp57577_TGAC_v2_gene6262, Tp57577_TGAC_v2_gene8803